Nucleosome assembly

Organism: Bos taurus
Source: Reactome R-BTA-774815; GO: nucleosome assembly (GO:0006334)

Inferred computationally, by protein orthology, from the curated human pathway; names of forms and residue numbers follow that pathway's proteins.

Parent pathway: Chromosome Maintenance
Sub-pathways:
- Deposition of new CENPA-containing nucleosomes at the centromere

Participating genes (sub-pathways included) (77): A0A3Q1LR94, A0A3Q1LXL7, A0A3Q1M6A8, A0A3Q1MEU7, A0A3Q1N7K2, A0A3Q1NKE0, A0A452DJK3, CENPC, CENPH, CENPI, CENPK, CENPL, CENPM, CENPO, CENPP, CENPQ, CENPS, CENPW, CENPX, E1B7N8, E1B896, E1B975, E1BAA6, E1BCL3, E1BDE9, E1BHL3, E1BL10, E1BL49, E1BM22, E1BMQ3, E1BPK0, F1MJU1, F1MRN2, F1MTW3, F1N6G1, F2Z4E8, F2Z4G5, G3MWH4, G3MXG1, G3MXG7, G3MXL0, G3MXT2, G3MXW4, G3MYB1, G3MZR4, G3N011, G3N080, G3N0F3, G3N0L9, G3N1G0, G3N1R5, G3N3L9, G5E613, G5E6I9, G5E6T5, H2AC12, H2AC20, H2AC21, H2AC6, H2AJ, H2AZ2, H2B, H2BC13, H2BC26, H4C3, HJURP, KNL1, LOC101906134, LOC528006, MIS18A, NPM1, OIP5, RBBP4, RBBP7, RSF1, RUVBL1, SMARCA5